Pathway: Glyoxylate and dicarboxylate metabolism - Nodularia spumigena
KEGG pathway nsp00630
Organism: Nodularia spumigena (Prokaryotes > Bacteria > Cyanobacteriota > Nodularia)
Genes are placed on KEGG's reference pathway by orthology. The organism may not use every step.
Class: Metabolism > Carbohydrate metabolism

Reactions:
* 2-Phosphoglycolate => Glycolate. 2-Phosphoglycolate + H2O <=> Glycolate + Orthophosphate (R01334, EC 3.1.3.18). Catalysed by phosphoglycolate phosphatase: gph (BMF81_00139).
* Glycine => L-Serine. 5,10-Methylenetetrahydrofolate + Glycine + H2O <=> Tetrahydrofolate + L-Serine (R00945, EC 2.1.2.1). Catalysed by glycine hydroxymethyltransferase: glyA (BMF81_01227).
* D-Glycerate => 3-Phospho-D-glycerate. ATP + D-Glycerate <=> ADP + 3-Phospho-D-glycerate (R01514, EC 2.7.1.31). Catalysed by D-glycerate 3-kinase: coaA (BMF81_01677).
* Glycine => Ammonia. Glycine + Tetrahydrofolate + NAD+ <=> 5,10-Methylenetetrahydrofolate + Ammonia + CO2 + NADH + H+ (R01221, EC 1.4.1.27). Catalysed by glycine cleavage system P protein (glycine dehydrogenase): gcvP (BMF81_03645); dihydrolipoyl dehydrogenase: pdhD (BMF81_03943); glycine cleavage system T protein (aminomethyltransferase): gcvT (BMF81_03647); glycine cleavage system H protein: gcvH (BMF81_03646).
* (S)-Malate <=> Oxaloacetate. (S)-Malate + NAD+ <=> Oxaloacetate + NADH + H+ (R00342, EC 1.1.1.37). Catalysed by malate dehydrogenase: mdh_2 (BMF81_01925).
* L-Glutamate => L-Glutamine. ATP + L-Glutamate + Ammonia <=> ADP + Orthophosphate + L-Glutamine (R00253, EC 6.3.1.2). Catalysed by glutamine synthetase: glnA (BMF81_00766).
* 4-Hydroxy-2-oxoglutarate <=> Pyruvate + Glyoxylate (R00470, EC 4.1.3.42). Catalysed by 2-dehydro-3-deoxyphosphogluconate aldolase / (4S)-4-hydroxy-2-oxoglutarate aldolase: kdgA (BMF81_02562).
* N-Formylderivatives => Formate. 10-Formyltetrahydrofolate + H2O <=> Formate + Tetrahydrofolate (R00944, EC 3.5.1.10). Catalysed by formyltetrahydrofolate deformylase: purU (BMF81_00739).

Modules complete in this genome:
* Glycine cleavage system (M00621)
